Organism: Phocaeicola plebeius. Proteins placed by automatic annotation (unreviewed entries).

Member: glycine hydroxymethyltransferase (EC 2.1.2.1). Genes: glyA (DXD04_13435, A0A1Q6GD31)
  (6R)-5,10-methylene-5,6,7,8-tetrahydrofolate + glycine + H2O = (6S)-5,6,7,8-tetrahydrofolate + L-serine [RHEA:15481]
Member: methylenetetrahydrofolate reductase (NADH) (EC 1.5.1.54); methylenetetrahydrofolate reductase [NAD(P)H] (EC 1.5.1.20). Genes: metF (DXD04_06170, A0A3E4N3L1)
  (6S)-5-methyl-5,6,7,8-tetrahydrofolate + NAD(+) = (6R)-5,10-methylene-5,6,7,8-tetrahydrofolate + NADH + H(+) [RHEA:19821]
Member: formate--tetrahydrofolate ligase (EC 6.3.4.3). Genes: fhs (DXD04_13640, A0A3E4MT31)
  (6S)-5,6,7,8-tetrahydrofolate + formate + ATP = (6R)-10-formyltetrahydrofolate + ADP + phosphate [RHEA:20221]
Member: methenyltetrahydrofolate cyclohydrolase (EC 3.5.4.9); methylenetetrahydrofolate dehydrogenase (NADP(+)) (EC 1.5.1.5). Genes: folD (DXD04_02570, A0A1Q6GGC4)
  (6R)-5,10-methenyltetrahydrofolate + H2O = (6R)-10-formyltetrahydrofolate + H(+) [RHEA:23700]
  (6R)-5,10-methylene-5,6,7,8-tetrahydrofolate + NADP(+) = (6R)-5,10-methenyltetrahydrofolate + NADPH [RHEA:22812]

Pathway: tetrahydrofolate interconversion (one-carbon metabolism) in Phocaeicola plebeius.
